allantoin degradation to glyoxylate II

Organism: Zea mays B73
Source: MaizeGDB_E2P2_B73 E2P2 pathway table (computationally predicted pathway/genome database)

Reactions in order:
[allantoin degradation to ureidoglycolate II (ammonia producing)]
1. (S)-(+)-allantoin [out] + H+ [out] => (S)-(+)-allantoin [in] + H+ [in] (TRANS-RXN0-444; location: inner membrane (sensu Gram-negative Bacteria))
   no enzyme is linked to this step in the database
2. (S)-(+)-allantoin + H2O => H+ + allantoate (EC 3.5.2.5; ALLANTOINASE-RXN)
   enzyme: allantoinase, encoded by Zm00001eb137210, Zm00001eb374970, Zm00001eb433900
3. 2 H+ + allantoate + H2O => (S)-ureidoglycine + ammonium + CO2 (EC 3.5.3.9; ALLANTOATE-DEIMINASE-RXN)
   enzyme: allantoate deiminase, encoded by Zm00001eb389820
4. (S)-ureidoglycine + H2O => (S)-ureidoglycolate + ammonium (EC 3.5.3.26; URUR-RXN)
   enzyme: (S)-ureidoglycine aminohydrolase, encoded by Zm00001eb322060
5. 2 H+ + H2O + (S)-ureidoglycolate => 2 ammonium + CO2 + glyoxylate (EC 3.5.1.116; UREIDOGLYCOLATE-HYDROLASE-RXN)
   enzyme: ureidoglycolate amidohydrolase, encoded by Zm00001eb030970

Genes (6): Zm00001eb137210, Zm00001eb374970, Zm00001eb433900, Zm00001eb389820, Zm00001eb322060, Zm00001eb030970

Identifier: PWY-5692
Pathway class: Allantoin Degradation
Sub-pathways: allantoin degradation to ureidoglycolate II (ammonia producing)
Evidence in the reference record: experimental
References: PMID 10860551

Summary (from the reference record of this pathway):
As part of the allantoin degradation pathway, allantoate can be converted to S-ureidoglycolate in two routes. In one route (EC 3.5.3.4) the nitrogen is liberated as urea and in the other (EC 3.5.3.9) it is liberated as ammonia (the later route is performed in two steps, via the intermediate a (-)-ureidoglycine). In addition, there are two possible routes from S-ureidoglycolate to glyoxylate: In one route (EC 4.3.2.3) nitrogen is liberated as urea, and the other (EC 3.5.3.19) it is liberated as ammonia. There has been an ongoing debate which of these routes is used by the soy bean plant Glycine max. Early reports found that different cultivars were utilizing different routes [PMID 16664492, 16664133, 16665292, 16666035, 10944160]. Specifically, [PMID 16666035] reported that this plant is the first organism in which the whole pathway proceeds without production of urea, and this pathway is described here. It should be noted that a later study questioned this statement, suggesting that the previous investigations may have been misled by side effects of the enzyme inhibitor used. That study proposed that both cultivars are utilizing the same degradation pathway, in which the route from allantoate to S-ureidoglycolate involves the production of ammonia, while the conversion of S-ureidoglycolate to glyoxylate was carried out by EC 4.3.2.3, resulting in production of urea [PMID 15020640] (see allantoin degradation to glyoxylate III).
